Lipid metabolism > phytosterol biosynthesis > phytosterol homeostasis > regulatory protein (HISE1)
Lonicera japonica, MapMan bin assignment (PLAZA 5.0)

Identifier: 5.5.5.1
Parent bin: Lipid metabolism > phytosterol biosynthesis > phytosterol homeostasis

Genes assigned to this bin (1):
- Lj4C822G11
